Organism: Cajanus cajan
Source: PlantRegMap (part 2 of 4)
Method: promoter scan with the factor's binding motif, no further support

Genes with the motif in their promoter, continued:
C.cajan_07791, C.cajan_23873, C.cajan_02237, C.cajan_12136, C.cajan_42748, C.cajan_30134, C.cajan_21769, C.cajan_21020, C.cajan_10994, C.cajan_03068, C.cajan_00908, C.cajan_12765, C.cajan_19215, C.cajan_14130, C.cajan_17902, C.cajan_08555, C.cajan_20959, C.cajan_29445, C.cajan_25711, C.cajan_12426, C.cajan_09186, C.cajan_46406, C.cajan_21991, C.cajan_04767, C.cajan_13091,
C.cajan_44799, C.cajan_21531, C.cajan_29848, C.cajan_12956, C.cajan_16091, C.cajan_22303, C.cajan_18862, C.cajan_29726, C.cajan_08899, C.cajan_16935, C.cajan_27197, C.cajan_31278, C.cajan_31346, C.cajan_14280, C.cajan_31616, C.cajan_00577, C.cajan_03830, C.cajan_46209, C.cajan_06839, C.cajan_16463, C.cajan_33575, C.cajan_13453, C.cajan_02938, C.cajan_01041, C.cajan_13696,
C.cajan_40663, C.cajan_09166, C.cajan_34534, C.cajan_40178, C.cajan_21860, C.cajan_13567, C.cajan_32384, C.cajan_48572, C.cajan_11025, C.cajan_41120, C.cajan_10322, C.cajan_04454, C.cajan_36034, C.cajan_17000, C.cajan_27890, C.cajan_27688, C.cajan_36077, C.cajan_47127, C.cajan_04081, C.cajan_04343, C.cajan_32178, C.cajan_09241, C.cajan_18088, C.cajan_39248, C.cajan_29061,
C.cajan_32652, C.cajan_36840, C.cajan_23106, C.cajan_31554, C.cajan_13875, C.cajan_06311, C.cajan_13816, C.cajan_42613, C.cajan_28151, C.cajan_32952, C.cajan_42413, C.cajan_06366, C.cajan_08855, C.cajan_28749, C.cajan_19752, C.cajan_19839, C.cajan_12308, C.cajan_17482, C.cajan_40921, C.cajan_04751, C.cajan_12819, C.cajan_29088, C.cajan_05668, C.cajan_23263, C.cajan_11569,
C.cajan_03272, C.cajan_23074, C.cajan_33794, C.cajan_29417, C.cajan_40868, C.cajan_07600, C.cajan_13383, C.cajan_31972, C.cajan_09606, C.cajan_45159, C.cajan_03794, C.cajan_16931, C.cajan_36942, C.cajan_12965, C.cajan_20184, C.cajan_31953, C.cajan_24561, C.cajan_09870, C.cajan_11734, C.cajan_21339, C.cajan_31213, C.cajan_08366, C.cajan_14998, C.cajan_09269, C.cajan_12002,
C.cajan_04175, C.cajan_44309, C.cajan_39423, C.cajan_31791, C.cajan_37731, C.cajan_27788, C.cajan_25724, C.cajan_13753, C.cajan_00970, C.cajan_35189, C.cajan_08649, C.cajan_08408, C.cajan_32793, C.cajan_34702, C.cajan_11752, C.cajan_13029, C.cajan_33671, C.cajan_29200, C.cajan_38046, C.cajan_44826, C.cajan_11195, C.cajan_19931, C.cajan_07696, C.cajan_05582, C.cajan_00767,
C.cajan_36354, C.cajan_32096, C.cajan_35660, C.cajan_05046, C.cajan_12972, C.cajan_40003, C.cajan_31481, C.cajan_12445, C.cajan_16130, C.cajan_40205, C.cajan_01749, C.cajan_36054, C.cajan_43878, C.cajan_34147, C.cajan_00298, C.cajan_48435, C.cajan_31139, C.cajan_38665, C.cajan_04831, C.cajan_37778, C.cajan_20550, C.cajan_46258, C.cajan_14871, C.cajan_46290, C.cajan_12753,
C.cajan_19397, C.cajan_04508, C.cajan_41345, C.cajan_45937, C.cajan_11747, C.cajan_28900, C.cajan_07094, C.cajan_47636, C.cajan_32620, C.cajan_25054, C.cajan_18013, C.cajan_01859, C.cajan_01510, C.cajan_40265, C.cajan_23491, C.cajan_21685, C.cajan_05249, C.cajan_35088, C.cajan_27844, C.cajan_35661, C.cajan_36180, C.cajan_18878, C.cajan_10705, C.cajan_32523, C.cajan_12916,
C.cajan_23698, C.cajan_14816, C.cajan_08435, C.cajan_08487, C.cajan_38789, C.cajan_35412, C.cajan_42335, C.cajan_02541, C.cajan_16393, C.cajan_08309, C.cajan_19104, C.cajan_19582, C.cajan_07004, C.cajan_39157, C.cajan_39856, C.cajan_13392, C.cajan_28218, C.cajan_03314, C.cajan_17281, C.cajan_21188, C.cajan_43327, C.cajan_17254, C.cajan_15553, C.cajan_41934, C.cajan_12645,
C.cajan_02587, C.cajan_12488, C.cajan_03748, C.cajan_09550, C.cajan_40904, C.cajan_18700, C.cajan_09329, C.cajan_09863, C.cajan_28100, C.cajan_07346, C.cajan_34605, C.cajan_40997, C.cajan_24677, C.cajan_18170, C.cajan_31684, C.cajan_22947, C.cajan_16373, C.cajan_25053, C.cajan_15145, C.cajan_06895, C.cajan_34426, C.cajan_40263, C.cajan_27178, C.cajan_41806, C.cajan_31252,
C.cajan_05064, C.cajan_33809, C.cajan_23705, C.cajan_11761, C.cajan_19195, C.cajan_11026, C.cajan_17722, C.cajan_40824, C.cajan_21139, C.cajan_33517, C.cajan_22958, C.cajan_13512, C.cajan_29960, C.cajan_13531, C.cajan_34414, C.cajan_03791, C.cajan_16732, C.cajan_39830, C.cajan_10450, C.cajan_12329, C.cajan_38885, C.cajan_39868, C.cajan_41132, C.cajan_15772, C.cajan_23860,
C.cajan_21299, C.cajan_16504, C.cajan_25200, C.cajan_23078, C.cajan_20029, C.cajan_10910, C.cajan_15311, C.cajan_07378, C.cajan_07500, C.cajan_24154, C.cajan_25362, C.cajan_04340, C.cajan_35225, C.cajan_46483, C.cajan_02875, C.cajan_31603, C.cajan_36243, C.cajan_18123, C.cajan_38611, C.cajan_31043, C.cajan_33688, C.cajan_08331, C.cajan_47489, C.cajan_17169, C.cajan_38391,
C.cajan_18211, C.cajan_10426, C.cajan_45490, C.cajan_18153, C.cajan_02161, C.cajan_35832, C.cajan_22410, C.cajan_02614, C.cajan_23708, C.cajan_35958, C.cajan_30721, C.cajan_04271, C.cajan_14363, C.cajan_23742, C.cajan_23163, C.cajan_41686, C.cajan_22256, C.cajan_47865, C.cajan_19013, C.cajan_34178, C.cajan_06047, C.cajan_26344, C.cajan_35997, C.cajan_05721, C.cajan_13416,
C.cajan_29811, C.cajan_02496, C.cajan_40554, C.cajan_18544, C.cajan_10853, C.cajan_00725, C.cajan_27317, C.cajan_30420, C.cajan_28318, C.cajan_09020, C.cajan_02166, C.cajan_09012, C.cajan_33201, C.cajan_30261, C.cajan_26849, C.cajan_37231, C.cajan_45396, C.cajan_22274, C.cajan_41756, C.cajan_38841, C.cajan_04896, C.cajan_14567, C.cajan_06305, C.cajan_15764, C.cajan_20780,
C.cajan_16994, C.cajan_20796, C.cajan_05612, C.cajan_28319, C.cajan_11901, C.cajan_21665, C.cajan_29998, C.cajan_04380, C.cajan_31926, C.cajan_05071, C.cajan_34777, C.cajan_18412, C.cajan_39049, C.cajan_06834, C.cajan_38476, C.cajan_04591, C.cajan_42018, C.cajan_06445, C.cajan_13149, C.cajan_41236, C.cajan_38939, C.cajan_13119, C.cajan_11006, C.cajan_20739, C.cajan_13303,
C.cajan_08254, C.cajan_26145, C.cajan_12924, C.cajan_25319, C.cajan_00040, C.cajan_00190, C.cajan_45016, C.cajan_26741, C.cajan_15329, C.cajan_16533, C.cajan_35344, C.cajan_24988, C.cajan_13785, C.cajan_27633, C.cajan_38430, C.cajan_10738, C.cajan_05319, C.cajan_04586, C.cajan_24259, C.cajan_05184, C.cajan_03191, C.cajan_21591, C.cajan_12799, C.cajan_22401, C.cajan_39351,
C.cajan_35310, C.cajan_29191, C.cajan_38692, C.cajan_12171, C.cajan_40268, C.cajan_22776, C.cajan_04182, C.cajan_36977, C.cajan_40468, C.cajan_31071, C.cajan_05983, C.cajan_31099, C.cajan_12498, C.cajan_44118, C.cajan_09928, C.cajan_23315, C.cajan_15862, C.cajan_26574, C.cajan_48379, C.cajan_43662, C.cajan_02553, C.cajan_37184, C.cajan_43176, C.cajan_15932, C.cajan_12687,
C.cajan_01318, C.cajan_35670, C.cajan_13444, C.cajan_28564, C.cajan_08154, C.cajan_17053, C.cajan_39226, C.cajan_05938, C.cajan_00925, C.cajan_33576, C.cajan_09978, C.cajan_47969, C.cajan_23493, C.cajan_43326, C.cajan_24711, C.cajan_21795, C.cajan_20201, C.cajan_16270, C.cajan_03280, C.cajan_42675, C.cajan_20933, C.cajan_43709, C.cajan_41718, C.cajan_01944, C.cajan_45444,
C.cajan_30377, C.cajan_02378, C.cajan_27099, C.cajan_25877, C.cajan_32602, C.cajan_09322, C.cajan_17859, C.cajan_15430, C.cajan_47689, C.cajan_16604, C.cajan_40145, C.cajan_25987, C.cajan_02038, C.cajan_11812, C.cajan_47230, C.cajan_35078, C.cajan_26757, C.cajan_15084, C.cajan_13124, C.cajan_07702, C.cajan_02638, C.cajan_39147, C.cajan_23670, C.cajan_12004, C.cajan_44470,
C.cajan_41559, C.cajan_01477, C.cajan_14708, C.cajan_00108, C.cajan_37846, C.cajan_34815, C.cajan_30770, C.cajan_37307, C.cajan_31022, C.cajan_13555, C.cajan_29790, C.cajan_42041, C.cajan_32710, C.cajan_20321, C.cajan_07646, C.cajan_45767, C.cajan_01681, C.cajan_24079, C.cajan_01270, C.cajan_16993, C.cajan_24740, C.cajan_13731, C.cajan_10175, C.cajan_32735, C.cajan_39156,
C.cajan_07733, C.cajan_31265, C.cajan_43097, C.cajan_24593, C.cajan_36299, C.cajan_19227, C.cajan_35901, C.cajan_45976, C.cajan_28593, C.cajan_02977, C.cajan_30396, C.cajan_03994, C.cajan_28326, C.cajan_34583, C.cajan_17253, C.cajan_28820, C.cajan_32177, C.cajan_09539, C.cajan_20732, C.cajan_19535, C.cajan_48250, C.cajan_10265, C.cajan_25732, C.cajan_11606, C.cajan_16583,
C.cajan_02497, C.cajan_06023, C.cajan_23996, C.cajan_01111, C.cajan_30899, C.cajan_11429, C.cajan_13037, C.cajan_28143, C.cajan_27775, C.cajan_31950, C.cajan_14221, C.cajan_29531, C.cajan_40510, C.cajan_32792, C.cajan_16492, C.cajan_16663, C.cajan_46927, C.cajan_25206, C.cajan_07104, C.cajan_30093, C.cajan_30218, C.cajan_24017, C.cajan_21227, C.cajan_32209, C.cajan_04053,
C.cajan_24061, C.cajan_26728, C.cajan_42857, C.cajan_11508, C.cajan_22488, C.cajan_06897, C.cajan_36126, C.cajan_07757, C.cajan_02473, C.cajan_31553, C.cajan_43282, C.cajan_39552, C.cajan_09489, C.cajan_23028, C.cajan_03661, C.cajan_11562, C.cajan_20145, C.cajan_17102, C.cajan_06905, C.cajan_33645, C.cajan_40456, C.cajan_21328, C.cajan_11546, C.cajan_34554, C.cajan_23254,
C.cajan_25288, C.cajan_10083, C.cajan_29763, C.cajan_38026, C.cajan_39625, C.cajan_07267, C.cajan_40139, C.cajan_26551, C.cajan_21679, C.cajan_47571, C.cajan_15657, C.cajan_43249, C.cajan_12572, C.cajan_31815, C.cajan_07234, C.cajan_15413, C.cajan_38855, C.cajan_41944, C.cajan_29125, C.cajan_16859, C.cajan_04460, C.cajan_26908, C.cajan_44895, C.cajan_09242, C.cajan_19871,
C.cajan_46625, C.cajan_40538, C.cajan_08231, C.cajan_04434, C.cajan_20925, C.cajan_19636, C.cajan_28634, C.cajan_27455, C.cajan_11375, C.cajan_24602, C.cajan_05369, C.cajan_42590, C.cajan_02628, C.cajan_20071, C.cajan_29855, C.cajan_26356, C.cajan_24617, C.cajan_36370, C.cajan_24565, C.cajan_41408, C.cajan_01728, C.cajan_35894, C.cajan_38577, C.cajan_30594, C.cajan_03946,
C.cajan_01552, C.cajan_04519, C.cajan_18051, C.cajan_03355, C.cajan_13613, C.cajan_05486, C.cajan_21466, C.cajan_10032, C.cajan_17711, C.cajan_23231, C.cajan_20601, C.cajan_21528, C.cajan_43299, C.cajan_17861, C.cajan_16995, C.cajan_38134, C.cajan_08951, C.cajan_12540, C.cajan_20241, C.cajan_46769, C.cajan_23206, C.cajan_07041, C.cajan_19316, C.cajan_11189, C.cajan_07117,
C.cajan_03614, C.cajan_03850, C.cajan_21544, C.cajan_16529, C.cajan_22269, C.cajan_10164, C.cajan_17851, C.cajan_40182, C.cajan_27640, C.cajan_05378, C.cajan_28135, C.cajan_24070, C.cajan_11980, C.cajan_47858, C.cajan_12669, C.cajan_26259, C.cajan_15631, C.cajan_31884, C.cajan_18337, C.cajan_35878, C.cajan_29944, C.cajan_01573, C.cajan_11629, C.cajan_18444, C.cajan_41455,
C.cajan_07883, C.cajan_17242, C.cajan_02554, C.cajan_39860, C.cajan_28542, C.cajan_44658, C.cajan_32862, C.cajan_12241, C.cajan_18993, C.cajan_24168, C.cajan_33606, C.cajan_31436, C.cajan_19279, C.cajan_05907, C.cajan_33923, C.cajan_10908, C.cajan_45657, C.cajan_20962, C.cajan_33910, C.cajan_44210, C.cajan_21750, C.cajan_18779, C.cajan_02986, C.cajan_35772, C.cajan_07306,
C.cajan_45886, C.cajan_32064, C.cajan_35136, C.cajan_05275, C.cajan_25977, C.cajan_24003, C.cajan_03432, C.cajan_21068, C.cajan_28702, C.cajan_26930, C.cajan_38441, C.cajan_24639, C.cajan_08351, C.cajan_00693, C.cajan_39691, C.cajan_28215, C.cajan_08111, C.cajan_24550, C.cajan_18983, C.cajan_12637, C.cajan_06657, C.cajan_48036, C.cajan_18243, C.cajan_34214, C.cajan_08000,
C.cajan_17592, C.cajan_44182, C.cajan_23475, C.cajan_41416, C.cajan_21279, C.cajan_38994, C.cajan_02961, C.cajan_27591, C.cajan_17194, C.cajan_19438, C.cajan_13274, C.cajan_46681, C.cajan_16924, C.cajan_09866, C.cajan_01891, C.cajan_40498, C.cajan_05327, C.cajan_19434, C.cajan_26165, C.cajan_31021, C.cajan_38446, C.cajan_14974, C.cajan_22785, C.cajan_37671, C.cajan_12629,
C.cajan_20516, C.cajan_17664, C.cajan_03205, C.cajan_06017, C.cajan_41640, C.cajan_10656, C.cajan_36802, C.cajan_04007, C.cajan_26968, C.cajan_18197, C.cajan_31233, C.cajan_28781, C.cajan_28480, C.cajan_32593, C.cajan_11473, C.cajan_02894, C.cajan_03240, C.cajan_30754, C.cajan_38448, C.cajan_08901, C.cajan_31399, C.cajan_27336, C.cajan_47001, C.cajan_35885, C.cajan_06172,
C.cajan_41068, C.cajan_30746, C.cajan_37217, C.cajan_32606, C.cajan_11260, C.cajan_03156, C.cajan_11179, C.cajan_24211, C.cajan_18207, C.cajan_10223, C.cajan_13935, C.cajan_39354, C.cajan_25828, C.cajan_05912, C.cajan_12007, C.cajan_45831, C.cajan_25145, C.cajan_09734, C.cajan_00047, C.cajan_11043, C.cajan_46469, C.cajan_41952, C.cajan_03437, C.cajan_04111, C.cajan_38664,
C.cajan_17108, C.cajan_09221, C.cajan_43917, C.cajan_02861, C.cajan_15432, C.cajan_12720, C.cajan_05393, C.cajan_27562, C.cajan_36403, C.cajan_31662, C.cajan_11788, C.cajan_21110, C.cajan_10988, C.cajan_37034, C.cajan_10425, C.cajan_13099, C.cajan_29694, C.cajan_25205, C.cajan_33751, C.cajan_12081, C.cajan_31767, C.cajan_42045, C.cajan_04169, C.cajan_23098, C.cajan_43069,
C.cajan_06848, C.cajan_25095, C.cajan_45574, C.cajan_07529, C.cajan_08105, C.cajan_37434, C.cajan_33266, C.cajan_15124, C.cajan_20669, C.cajan_20281, C.cajan_36781, C.cajan_13053, C.cajan_16799, C.cajan_28740, C.cajan_06818, C.cajan_25150, C.cajan_27089, C.cajan_41598, C.cajan_16698, C.cajan_07633, C.cajan_02211, C.cajan_23210, C.cajan_36994, C.cajan_15237, C.cajan_39703,
C.cajan_40290, C.cajan_36178, C.cajan_02904, C.cajan_43758, C.cajan_07740, C.cajan_15537, C.cajan_21143, C.cajan_13850, C.cajan_04121, C.cajan_05680, C.cajan_40883, C.cajan_18448, C.cajan_12109, C.cajan_41721, C.cajan_05879, C.cajan_05929, C.cajan_34284, C.cajan_47404, C.cajan_14997, C.cajan_23391, C.cajan_18961, C.cajan_24488, C.cajan_13908, C.cajan_25872, C.cajan_26949,
C.cajan_31383, C.cajan_07924, C.cajan_19903, C.cajan_26046, C.cajan_16767, C.cajan_33030, C.cajan_21004, C.cajan_44946, C.cajan_06721, C.cajan_06894, C.cajan_43783, C.cajan_07603, C.cajan_33361, C.cajan_06513, C.cajan_31029, C.cajan_09496, C.cajan_10571, C.cajan_05407, C.cajan_30914, C.cajan_37913, C.cajan_00455, C.cajan_40191, C.cajan_10757, C.cajan_10620, C.cajan_33753,
C.cajan_37555, C.cajan_19482, C.cajan_20849, C.cajan_28206, C.cajan_01520, C.cajan_04403, C.cajan_12845, C.cajan_24117, C.cajan_31963, C.cajan_10108, C.cajan_38465, C.cajan_20282, C.cajan_08720, C.cajan_03979, C.cajan_19743, C.cajan_26074, C.cajan_04921, C.cajan_01006, C.cajan_03982, C.cajan_08186, C.cajan_16255, C.cajan_43285, C.cajan_16485, C.cajan_44743, C.cajan_20358,
C.cajan_47900, C.cajan_19152, C.cajan_03802, C.cajan_31330, C.cajan_22584, C.cajan_18312, C.cajan_02864, C.cajan_20133, C.cajan_29833, C.cajan_33626, C.cajan_18268, C.cajan_17583, C.cajan_12515, C.cajan_14154, C.cajan_16624, C.cajan_34593, C.cajan_28158, C.cajan_32521, C.cajan_00174, C.cajan_20627, C.cajan_17291, C.cajan_43385, C.cajan_31236, C.cajan_22932, C.cajan_35459,
C.cajan_13574, C.cajan_18705, C.cajan_18995, C.cajan_07301, C.cajan_32452, C.cajan_28869, C.cajan_32196, C.cajan_07067, C.cajan_17273, C.cajan_27315, C.cajan_43276, C.cajan_11128, C.cajan_16298, C.cajan_10722, C.cajan_22063, C.cajan_23902, C.cajan_18236, C.cajan_08919, C.cajan_26688, C.cajan_04071, C.cajan_05103, C.cajan_06756, C.cajan_34634, C.cajan_14031, C.cajan_31875,
C.cajan_28074, C.cajan_16403, C.cajan_44971, C.cajan_09225, C.cajan_19846, C.cajan_17076, C.cajan_46411, C.cajan_27961, C.cajan_07765, C.cajan_29900, C.cajan_09877, C.cajan_20937, C.cajan_10863, C.cajan_02456, C.cajan_21344, C.cajan_41093, C.cajan_37496, C.cajan_19720, C.cajan_43336, C.cajan_12520, C.cajan_25214, C.cajan_35025, C.cajan_12989, C.cajan_42489, C.cajan_13194,
C.cajan_22752, C.cajan_40808, C.cajan_46520, C.cajan_34294, C.cajan_11085, C.cajan_04229, C.cajan_46913, C.cajan_21793, C.cajan_02613, C.cajan_04102, C.cajan_34936, C.cajan_28511, C.cajan_11531, C.cajan_04781, C.cajan_07678, C.cajan_04658, C.cajan_40401, C.cajan_02069, C.cajan_42763, C.cajan_14554, C.cajan_11208, C.cajan_44746, C.cajan_16226, C.cajan_11270, C.cajan_24595,
C.cajan_19343, C.cajan_17240, C.cajan_18673, C.cajan_03386, C.cajan_12283, C.cajan_02693, C.cajan_40968, C.cajan_07904, C.cajan_17567, C.cajan_37478, C.cajan_25578, C.cajan_07188, C.cajan_27191, C.cajan_39637, C.cajan_27319, C.cajan_38787, C.cajan_27314, C.cajan_07396, C.cajan_27264, C.cajan_27047, C.cajan_07214, C.cajan_23186, C.cajan_10201, C.cajan_47483, C.cajan_13892,
C.cajan_26581, C.cajan_18435, C.cajan_15205, C.cajan_43674, C.cajan_25993, C.cajan_12200, C.cajan_08946, C.cajan_20828, C.cajan_38206, C.cajan_11574, C.cajan_06822, C.cajan_01838, C.cajan_05360, C.cajan_31712, C.cajan_37712, C.cajan_41928, C.cajan_08260, C.cajan_29302, C.cajan_22910, C.cajan_13609, C.cajan_09906, C.cajan_06465, C.cajan_16074, C.cajan_04749, C.cajan_44096,
C.cajan_23241, C.cajan_35360, C.cajan_11232, C.cajan_40173, C.cajan_38340, C.cajan_17730, C.cajan_14707, C.cajan_32153, C.cajan_14728, C.cajan_30191, C.cajan_28769, C.cajan_34857, C.cajan_23329, C.cajan_33446, C.cajan_07743, C.cajan_28414, C.cajan_22504, C.cajan_42474, C.cajan_20329, C.cajan_34791, C.cajan_06953, C.cajan_03738, C.cajan_18175, C.cajan_35978, C.cajan_22006,
C.cajan_20489, C.cajan_32681, C.cajan_28196, C.cajan_35277, C.cajan_29097, C.cajan_03136, C.cajan_06763, C.cajan_36145, C.cajan_04713, C.cajan_21933, C.cajan_16338, C.cajan_37510, C.cajan_00969, C.cajan_06963, C.cajan_44191, C.cajan_10154, C.cajan_19276, C.cajan_26996, C.cajan_18157, C.cajan_28563, C.cajan_13386, C.cajan_33938, C.cajan_29860, C.cajan_48227, C.cajan_07573,
C.cajan_37481, C.cajan_19306, C.cajan_27113, C.cajan_41239, C.cajan_20613, C.cajan_15428, C.cajan_04486, C.cajan_40631, C.cajan_12986, C.cajan_18982, C.cajan_18906, C.cajan_27473, C.cajan_12910, C.cajan_38980, C.cajan_10186, C.cajan_28457, C.cajan_45197, C.cajan_04046, C.cajan_00387, C.cajan_07213, C.cajan_18905, C.cajan_38073, C.cajan_27600, C.cajan_13622, C.cajan_03057,
C.cajan_46802, C.cajan_33461, C.cajan_05455, C.cajan_22532, C.cajan_11442, C.cajan_20980, C.cajan_05182, C.cajan_10697, C.cajan_11996, C.cajan_16335, C.cajan_36119, C.cajan_17895, C.cajan_45135, C.cajan_18972, C.cajan_21226, C.cajan_45853, C.cajan_46639, C.cajan_22941, C.cajan_27680, C.cajan_20792, C.cajan_07050, C.cajan_10975, C.cajan_27201, C.cajan_20257, C.cajan_24820,
C.cajan_15597, C.cajan_04522, C.cajan_26332, C.cajan_08861, C.cajan_11468, C.cajan_33613, C.cajan_21821, C.cajan_37723, C.cajan_30104, C.cajan_33410, C.cajan_40590, C.cajan_02178, C.cajan_09656, C.cajan_16090, C.cajan_21156, C.cajan_40754, C.cajan_40501, C.cajan_37299, C.cajan_02474, C.cajan_11605, C.cajan_39916, C.cajan_36394, C.cajan_26828, C.cajan_05522, C.cajan_40310,
C.cajan_25049, C.cajan_26913, C.cajan_13356, C.cajan_42356, C.cajan_23680, C.cajan_33352, C.cajan_41420, C.cajan_10945, C.cajan_03193, C.cajan_28586, C.cajan_45782, C.cajan_01158, C.cajan_46040, C.cajan_13161, C.cajan_39724, C.cajan_02017, C.cajan_02862, C.cajan_30718, C.cajan_48055, C.cajan_18071, C.cajan_15254, C.cajan_29356, C.cajan_15325, C.cajan_46354, C.cajan_08315,
C.cajan_12880, C.cajan_25758, C.cajan_03653, C.cajan_28423, C.cajan_07510, C.cajan_15130, C.cajan_31697, C.cajan_45710, C.cajan_00698, C.cajan_08704, C.cajan_34002, C.cajan_43918, C.cajan_35847, C.cajan_40999, C.cajan_06130, C.cajan_20144, C.cajan_18637, C.cajan_02950, C.cajan_17135, C.cajan_31014, C.cajan_05950, C.cajan_20094, C.cajan_46732, C.cajan_22503, C.cajan_21467,
C.cajan_33339, C.cajan_45580, C.cajan_27546, C.cajan_43990, C.cajan_10726, C.cajan_12657, C.cajan_21401, C.cajan_43171, C.cajan_17668, C.cajan_33163, C.cajan_35742, C.cajan_10882, C.cajan_03391, C.cajan_12746, C.cajan_22878, C.cajan_09217, C.cajan_11798, C.cajan_24137, C.cajan_17017, C.cajan_02957, C.cajan_01652, C.cajan_19468, C.cajan_21566, C.cajan_13884, C.cajan_47879,
C.cajan_07668, C.cajan_10959, C.cajan_01753, C.cajan_11272, C.cajan_15263, C.cajan_41868, C.cajan_41500, C.cajan_29177, C.cajan_31761, C.cajan_13395, C.cajan_23440, C.cajan_19958, C.cajan_15696, C.cajan_03139, C.cajan_43958, C.cajan_16158, C.cajan_09958, C.cajan_13643, C.cajan_48469, C.cajan_07028, C.cajan_28522, C.cajan_46611, C.cajan_27136, C.cajan_18132, C.cajan_04756,
C.cajan_16898, C.cajan_01394, C.cajan_39893, C.cajan_16831, C.cajan_19218, C.cajan_15226, C.cajan_40006, C.cajan_28159, C.cajan_33621, C.cajan_02610, C.cajan_10817, C.cajan_05743, C.cajan_12602, C.cajan_25078, C.cajan_15633, C.cajan_36978, C.cajan_09368, C.cajan_43996, C.cajan_10759, C.cajan_33259, C.cajan_44303, C.cajan_48533, C.cajan_12959, C.cajan_11570, C.cajan_12833,
C.cajan_24928, C.cajan_31220, C.cajan_40019, C.cajan_12766, C.cajan_18201, C.cajan_03927, C.cajan_13807, C.cajan_28493, C.cajan_29830, C.cajan_10187, C.cajan_25144, C.cajan_30713, C.cajan_00837, C.cajan_21017, C.cajan_39766, C.cajan_16802, C.cajan_12239, C.cajan_37560, C.cajan_11205, C.cajan_13526, C.cajan_39465, C.cajan_09628, C.cajan_34536, C.cajan_40285, C.cajan_01730,
C.cajan_43773, C.cajan_12330, C.cajan_02740, C.cajan_29585, C.cajan_11825, C.cajan_39881, C.cajan_46474, C.cajan_26133, C.cajan_06863, C.cajan_37690, C.cajan_22676, C.cajan_11889, C.cajan_00542, C.cajan_42199, C.cajan_26841, C.cajan_17064, C.cajan_14781, C.cajan_05793, C.cajan_27570, C.cajan_45575, C.cajan_35814, C.cajan_11850, C.cajan_47367, C.cajan_04639, C.cajan_41411,
C.cajan_18751, C.cajan_33767, C.cajan_21367, C.cajan_38198, C.cajan_45126, C.cajan_13062, C.cajan_32473, C.cajan_04516, C.cajan_00329, C.cajan_03626, C.cajan_19961, C.cajan_28197, C.cajan_03033, C.cajan_15287, C.cajan_12826, C.cajan_03942, C.cajan_43589, C.cajan_35116, C.cajan_35160, C.cajan_25416, C.cajan_47122, C.cajan_30022, C.cajan_01907, C.cajan_39585, C.cajan_42201,
C.cajan_34709, C.cajan_03179, C.cajan_32115, C.cajan_33801, C.cajan_23240, C.cajan_36878, C.cajan_30174, C.cajan_42353, C.cajan_47026, C.cajan_09433, C.cajan_06293, C.cajan_17382, C.cajan_28413, C.cajan_06509, C.cajan_20676, C.cajan_34078, C.cajan_32230, C.cajan_22434, C.cajan_09535, C.cajan_17556, C.cajan_39494, C.cajan_07246, C.cajan_25502, C.cajan_25061, C.cajan_03293,
C.cajan_29363, C.cajan_31446, C.cajan_29096, C.cajan_40311, C.cajan_15863, C.cajan_09640, C.cajan_38108, C.cajan_03986, C.cajan_34686, C.cajan_01331, C.cajan_38578, C.cajan_20597, C.cajan_10464, C.cajan_35185, C.cajan_04238, C.cajan_23437, C.cajan_14659, C.cajan_12805, C.cajan_02511, C.cajan_08169, C.cajan_02351, C.cajan_21646, C.cajan_14718, C.cajan_32309, C.cajan_08134,
C.cajan_02703, C.cajan_17231, C.cajan_36931, C.cajan_25728, C.cajan_26479, C.cajan_40315, C.cajan_34382, C.cajan_21434, C.cajan_31670, C.cajan_18202, C.cajan_04599, C.cajan_31003, C.cajan_07543, C.cajan_12912, C.cajan_39462, C.cajan_03819, C.cajan_16706, C.cajan_34662, C.cajan_27938, C.cajan_11824, C.cajan_00162, C.cajan_35952, C.cajan_29733, C.cajan_00835, C.cajan_02026,
C.cajan_23132, C.cajan_39601, C.cajan_09148, C.cajan_47429, C.cajan_28512, C.cajan_20871, C.cajan_21837, C.cajan_00297, C.cajan_19263, C.cajan_12021, C.cajan_32799, C.cajan_09400, C.cajan_43328, C.cajan_00921, C.cajan_06561, C.cajan_14155, C.cajan_29373, C.cajan_41317, C.cajan_15656, C.cajan_43108, C.cajan_23734, C.cajan_40788, C.cajan_15001, C.cajan_06488, C.cajan_07717,
C.cajan_11904, C.cajan_27064, C.cajan_48226, C.cajan_15403, C.cajan_41578, C.cajan_46933, C.cajan_17958, C.cajan_34645, C.cajan_06067, C.cajan_15593, C.cajan_18257, C.cajan_10206, C.cajan_09538, C.cajan_02360, C.cajan_46120, C.cajan_16807, C.cajan_37303, C.cajan_03450, C.cajan_27153, C.cajan_13042, C.cajan_24068, C.cajan_13606, C.cajan_41905, C.cajan_11451, C.cajan_46047,
C.cajan_06453, C.cajan_12491, C.cajan_19134, C.cajan_02373, C.cajan_20104, C.cajan_08286, C.cajan_18271, C.cajan_35142, C.cajan_18960, C.cajan_02174, C.cajan_32433, C.cajan_21915, C.cajan_38741, C.cajan_31793, C.cajan_31555, C.cajan_23189, C.cajan_13817, C.cajan_03948, C.cajan_31367, C.cajan_33056, C.cajan_27261, C.cajan_41619, C.cajan_39917, C.cajan_35411, C.cajan_16652,
C.cajan_11721, C.cajan_26258, C.cajan_24299, C.cajan_29031, C.cajan_16904, C.cajan_06867, C.cajan_18979, C.cajan_11229, C.cajan_11293, C.cajan_16885, C.cajan_34417, C.cajan_28039, C.cajan_31046, C.cajan_46759, C.cajan_08513, C.cajan_31386, C.cajan_31703, C.cajan_36826, C.cajan_26036, C.cajan_08661, C.cajan_10080, C.cajan_43964, C.cajan_39428, C.cajan_09938, C.cajan_08068,
C.cajan_41250, C.cajan_17757, C.cajan_25883, C.cajan_42741, C.cajan_43639, C.cajan_43837, C.cajan_13504, C.cajan_16701, C.cajan_18627, C.cajan_19584, C.cajan_17762, C.cajan_19390, C.cajan_31801, C.cajan_27466, C.cajan_14726, C.cajan_19418, C.cajan_41393, C.cajan_45890, C.cajan_15619, C.cajan_34112, C.cajan_37977, C.cajan_39548, C.cajan_26019, C.cajan_17609, C.cajan_44905,
C.cajan_05303, C.cajan_12276, C.cajan_39454, C.cajan_32936, C.cajan_08221, C.cajan_38214, C.cajan_36832, C.cajan_22993, C.cajan_40574, C.cajan_27177, C.cajan_11982, C.cajan_36071, C.cajan_08771, C.cajan_13145, C.cajan_10283, C.cajan_10947, C.cajan_09711, C.cajan_37774, C.cajan_01836, C.cajan_17071, C.cajan_47274, C.cajan_25683, C.cajan_28327, C.cajan_41989, C.cajan_17043,
C.cajan_41181, C.cajan_38837, C.cajan_19313, C.cajan_45824, C.cajan_07074, C.cajan_41668, C.cajan_06092, C.cajan_08173, C.cajan_12873, C.cajan_11698, C.cajan_35396, C.cajan_23456, C.cajan_11897, C.cajan_32882, C.cajan_31687, C.cajan_05306, C.cajan_39414, C.cajan_08386, C.cajan_37715, C.cajan_27048, C.cajan_46222, C.cajan_09015, C.cajan_11657, C.cajan_05457, C.cajan_27497,
C.cajan_39327, C.cajan_09182, C.cajan_35705, C.cajan_15529, C.cajan_17766, C.cajan_40967, C.cajan_15754, C.cajan_29707, C.cajan_02890, C.cajan_20939, C.cajan_00058, C.cajan_29709, C.cajan_41380, C.cajan_29041, C.cajan_20509, C.cajan_35731, C.cajan_08038, C.cajan_00367, C.cajan_04521, C.cajan_00039, C.cajan_23251, C.cajan_07822, C.cajan_10800, C.cajan_39349, C.cajan_35110,
C.cajan_17089, C.cajan_00995, C.cajan_17110, C.cajan_14917, C.cajan_28675, C.cajan_14400, C.cajan_31673, C.cajan_01884, C.cajan_00350, C.cajan_13369, C.cajan_07391, C.cajan_35606, C.cajan_23907, C.cajan_42607, C.cajan_27074, C.cajan_19351, C.cajan_25025, C.cajan_00732, C.cajan_04287, C.cajan_05724, C.cajan_24685, C.cajan_27286, C.cajan_16556, C.cajan_15676, C.cajan_07856,
C.cajan_11981, C.cajan_26674, C.cajan_46198, C.cajan_07565, C.cajan_05782, C.cajan_25039, C.cajan_34420, C.cajan_40126, C.cajan_26955, C.cajan_12801, C.cajan_38052, C.cajan_11159, C.cajan_11837, C.cajan_14502, C.cajan_01494, C.cajan_48068, C.cajan_38006, C.cajan_47836, C.cajan_15255, C.cajan_08805, C.cajan_26555, C.cajan_31120, C.cajan_36968, C.cajan_05630, C.cajan_38181,
C.cajan_12104, C.cajan_32618, C.cajan_24412, C.cajan_35848, C.cajan_21098, C.cajan_40547, C.cajan_37948, C.cajan_16986, C.cajan_23364, C.cajan_24136, C.cajan_14966, C.cajan_34613, C.cajan_05676, C.cajan_36039, C.cajan_12891, C.cajan_35443, C.cajan_08498, C.cajan_03937, C.cajan_02387, C.cajan_14985, C.cajan_26007, C.cajan_17238, C.cajan_07169, C.cajan_36438, C.cajan_41046,
C.cajan_03148, C.cajan_41253, C.cajan_06789, C.cajan_08225, C.cajan_34935, C.cajan_34654, C.cajan_19623, C.cajan_06436, C.cajan_19440, C.cajan_19892, C.cajan_37779, C.cajan_27551, C.cajan_14467, C.cajan_23900, C.cajan_22137, C.cajan_14011, C.cajan_17829, C.cajan_00804, C.cajan_05313, C.cajan_33037, C.cajan_37889, C.cajan_09228, C.cajan_10074, C.cajan_10985, C.cajan_32948

Regulon: C.cajan_23021 targets
